# AALP_AA5G207700 targets

Organism: Arabis alpina
Source: PlantRegMap
Method: promoter motif matches that lie in conserved elements or pass the FunTFBS conservation filter

Targets with a functional binding site (FunTFBS) (69):
AALP_AA8G508800, AALP_AA2G059800, AALP_AA6G300300, AALP_AA4G194800, AALP_AA8G261400, AALP_AA1G022000, AALP_AA4G041800, AALP_AA8G276000, AALP_AA3G266500, AALP_AA6G094200, AALP_AA3G249900, AALP_AA4G041700, AALP_AA6G185600, AALP_AA3G028500, AALP_AA8G508700, AALP_AA1G161200, AALP_AA1G349800, AALP_AAs70859U000100, AALP_AA1G063700, AALP_AA4G056300, AALP_AA6G101800, AALP_AA8G489900, AALP_AA1G120700, AALP_AA4G061100, AALP_AA7G041200,
AALP_AA2G256300, AALP_AA6G028000, AALP_AA7G269100, AALP_AA8G261300, AALP_AA1G143100, AALP_AA3G212400, AALP_AA7G190800, AALP_AA5G239100, AALP_AA3G051200, AALP_AA3G086600, AALP_AA2G256400, AALP_AA8G360700, AALP_AA3G099200, AALP_AA6G061900, AALP_AA8G470100, AALP_AA3G314900, AALP_AA8G316500, AALP_AA1G349400, AALP_AA5G099100, AALP_AA5G219300, AALP_AA5G234100, AALP_AA1G349700, AALP_AA5G149700, AALP_AA1G325500, AALP_AA1G267300,
AALP_AAs50735U000200, AALP_AA2G139900, AALP_AA1G120800, AALP_AA3G265700, AALP_AA6G281500, AALP_AA1G285400, AALP_AAs49362U000500, AALP_AA6G128300, AALP_AA1G240900, AALP_AA7G143200, AALP_AA2G211000, AALP_AA6G152800, AALP_AA1G292900, AALP_AA2G236200, AALP_AA4G205200, AALP_AA2G168800, AALP_AA8G133200, AALP_AA3G087900, AALP_AA5G108900

Targets with a motif in a conserved element (147):
AALP_AA1G271400, AALP_AA3G350500, AALP_AA1G195500, AALP_AA8G473500, AALP_AA5G165700, AALP_AA4G154700, AALP_AA4G083400, AALP_AA2G259100, AALP_AA1G176500, AALP_AA1G314800, AALP_AA2G180400, AALP_AA5G038800, AALP_AA3G157100, AALP_AA8G019600, AALP_AA8G091000, AALP_AA2G048200, AALP_AA2G175000, AALP_AA5G207900, AALP_AA8G042800, AALP_AA3G298800, AALP_AA5G177800, AALP_AA1G259100, AALP_AA4G015000, AALP_AA6G124800, AALP_AA3G064200,
AALP_AA2G148600, AALP_AA4G056600, AALP_AA3G155900, AALP_AA5G093500, AALP_AAs61025U000100, AALP_AA8G079300, AALP_AA3G341800, AALP_AA8G388100, AALP_AA6G228900, AALP_AA5G210400, AALP_AA3G291500, AALP_AA8G374400, AALP_AAs60756U000100, AALP_AA4G253100, AALP_AA8G048600, AALP_AA5G196900, AALP_AA2G095100, AALP_AA8G334000, AALP_AA5G098300, AALP_AA4G247000, AALP_AA2G092000, AALP_AA4G214100, AALP_AA8G029400, AALP_AA3G066600, AALP_AA8G502600,
AALP_AA6G179600, AALP_AA2G166600, AALP_AA4G152000, AALP_AA1G143000, AALP_AA8G090900, AALP_AA5G040900, AALP_AA4G095900, AALP_AA4G043100, AALP_AA3G063600, AALP_AA8G388000, AALP_AA3G009000, AALP_AA3G099700, AALP_AA1G098300, AALP_AA1G154100, AALP_AA4G178800, AALP_AA7G094400, AALP_AA8G047200, AALP_AA1G126200, AALP_AA8G460200, MOCS3, AALP_AA7G063500, AALP_AA6G278500, AALP_AA5G058700, AALP_AA2G177500, AALP_AA1G106900,
AALP_AA4G119900, AALP_AA8G168600, AALP_AA4G246900, AALP_AA5G040600, AALP_AA8G406400, AALP_AA1G017400, AALP_AA3G195100, AALP_AA8G374300, AALP_AA5G173600, AALP_AA8G309500, AALP_AA6G234000, AALP_AA5G273300, AALP_AA8G146900, AALP_AA8G472200, AALP_AA2G228300, AALP_AA5G131900, AALP_AA3G009100, AALP_AA1G076800, AALP_AA4G073800, AALP_AA5G279700, AALP_AA8G309400, AALP_AA5G093600, AALP_AAs48907U000100, AALP_AA8G503500, AALP_AA8G454900,
AALP_AA1G101000, AALP_AA5G147100, AALP_AA3G280600, AALP_AA3G308600, AALP_AA3G174700, AALP_AA1G120500, AALP_AA3G130600, AALP_AAs67696U000200, AALP_AA8G333900, AALP_AA8G012300, AALP_AA4G009600, AALP_AA8G046100, AALP_AA5G281900, AALP_AA4G174900, AALP_AA6G205700, AALP_AA2G050600, AALP_AA6G192900, AALP_AA6G043300, AALP_AA1G277100, AALP_AA5G031100, AALP_AA6G030600, AALP_AA6G214000, AALP_AA8G396100, AALP_AA7G027800, AALP_AA3G079500,
AALP_AA4G238800, AALP_AA5G009600, AALP_AA5G137800, AALP_AA6G100900, AALP_AA3G269100, AALP_AA2G195700, AALP_AA5G166600, AALP_AA6G041300, AALP_AA1G108100, AALP_AA1G212200, AALP_AA8G045700, AALP_AA7G034500, AALP_AA5G259100, AALP_AA8G425300, AALP_AA8G031500, AALP_AA2G054100, AALP_AA8G140000, AALP_AA2G047700, AALP_AA3G140400, AALP_AA2G024200, AALP_AA3G209700, AALP_AA2G204900
